Organism: Arabidopsis thaliana
Source: MapMan bin assignment (MapMan store resource 532)

Genes assigned to this bin (5):
AT1G15940 AT1G77600 AT1G80810 AT4G31880 AT5G47690

MapMan bin: Cell division > cell cycle organisation > sister chromatid separation > cohesin establishment > cohesin cofactor (PDS5)
Identifier: 13.2.5.3.2
Parent bin: Cell division > cell cycle organisation > sister chromatid separation > cohesin establishment
